Pathway: Lysine degradation - Helicobacter felis
KEGG pathway hfe00310
Organism: Helicobacter felis (Prokaryotes > Bacteria > Campylobacterota > Helicobacter)
Derived from the reference map by orthology, which does not show that the pathway is active here.
Class: Metabolism > Amino acid metabolism

Reactions
* 5-Oxopentanoate <=> Glutarate. 5-Oxopentanoate + NAD+ + H2O <=> Glutarate + NADH + H+ (R02401, EC 1.2.1.20). Catalysed by succinate-semialdehyde dehydrogenase / glutarate-semialdehyde dehydrogenase: HFELIS_10770.
* Glutarate + 2-Oxoglutarate => (S)-2-Hydroxyglutarate + Succinate. Glutarate + 2-Oxoglutarate + Oxygen <=> (S)-2-Hydroxyglutarate + Succinate + CO2 (R12216, EC 1.14.11.64). Catalysed by glutarate dioxygenase: HFELIS_13920.
* (S)-2-Hydroxyglutarate => 2-Oxoglutarate. (S)-2-Hydroxyglutarate + Quinone <=> 2-Oxoglutarate + Hydroquinone (R12217, EC 1.1.5.13). Catalysed by (S)-2-hydroxyglutarate dehydrogenase: HFELIS_13910.
* Acetoacetyl-CoA => Acetyl-CoA. 2 Acetyl-CoA <=> CoA + Acetoacetyl-CoA (R00238, EC 2.3.1.9). Catalysed by acetyl-CoA C-acetyltransferase: atoB2 (HFELIS_05870).
